Glutathione biosynthesis in Proteus columbae

Class: Sulfur metabolism. Proteins placed by automatic annotation (unreviewed entries).

Sub-pathway: glutathione from L-cysteine and L-glutamate
Step 1 of 2: glutamate--cysteine ligase (EC 6.3.2.2). Genes: gshA (F1325_04655, A0A6I7D4W8)
  L-cysteine + L-glutamate + ATP = gamma-L-glutamyl-L-cysteine + ADP + phosphate + H(+) [RHEA:13285]
Step 2 of 2: glutathione synthase (EC 6.3.2.3). Genes: gshB (F1325_04450, A0A6I7D9H1)
  gamma-L-glutamyl-L-cysteine + glycine + ATP = glutathione + ADP + phosphate + H(+) [RHEA:13557]
